Proline biosynthesis in Tsukamurella paurometabola DSM 20162

Genome GCF_000092225.1 (Actinomycetota); 3 of 4 orthologous groups present.

- ProB, Glutamate 5-kinase (COG0263; EC 2.7.2.11): TPAU_RS07415 (WP_013126137.1, 377 aa)
  L-glutamate + ATP = L-glutamyl 5-phosphate + ADP
- ProA, Gamma-glutamyl phosphate reductase (COG0014; EC 1.2.1.41): TPAU_RS14075 (WP_013127425.1, 424 aa)
  L-glutamate 5-semialdehyde + phosphate + NADP(+) = L-glutamyl 5-phosphate + NADPH + H(+)
- ProC, Pyrroline-5-carboxylate reductase (COG0345; EC 1.5.1.2): TPAU_RS03245 (WP_013125339.1, 271 aa)
  (1) L-proline + NAD(+) = (S)-1-pyrroline-5-carboxylate + NADH + 2 H(+). (2) L-proline + NADP(+) = (S)-1-pyrroline-5-carboxylate + NADPH + 2 H(+)
Not found in this genome: OCDMu (COG2423)
